Pathway: Glycerophospholipid metabolism - Natronococcus occultus
KEGG pathway nou00564
Organism: Natronococcus occultus (Prokaryotes > Archaea > Methanobacteriota > Natronococcus)
Genes are placed on KEGG's reference pathway by orthology. The organism may not use every step.
Class: Metabolism > Lipid metabolism

Reactions:
- sn-Glycerol 3-phosphate <=> Glycerone phosphate. sn-Glycerol 3-phosphate + FAD <=> Glycerone phosphate + FADH2 (R00848, EC 1.1.5.3). Catalysed by glycerol-3-phosphate dehydrogenase: Natoc_1446.

Other genes on the map:
- Natoc_2645: glycerol 3-phosphate dehydrogenase (quinone) subunit
- Natoc_2646: glycerol 3-phosphate dehydrogenase (quinone) subunit
- Natoc_2647: glycerol 3-phosphate dehydrogenase (quinone) subunit

Modules complete in this genome:
- Phosphatidylcholine (PC) biosynthesis, PE => PC (M00091)
